Organism: Oryza sativa ssp. japonica
Source: MapMan bin assignment (PLAZA 5.0)

Genes assigned to this bin (1):
- LOC4348999 (vacuolar-sorting protein BRO1)

MapMan bin: Vesicle trafficking > endocytic trafficking > ubiquitylated cargo adaptation > cargo deubiquitination > deubiquitinase recruiting protein (BRO1)
Identifier: 22.4.3.2.2
Parent bin: Vesicle trafficking > endocytic trafficking > ubiquitylated cargo adaptation > cargo deubiquitination
